Heme O biosynthesis in Candidatus Filomicrobium marinum

Class: Porphyrin-containing compound metabolism. Proteins placed by automatic annotation (unreviewed entries).

Sub-pathway: heme O from protoheme
Step 1 of 1: heme o synthase (EC 2.5.1.141). Genes: ctaB (YBN1229_v1_3844, A0A0D6JKE7)
  heme b + (2E,6E)-farnesyl diphosphate + H2O = Fe(II)-heme o + diphosphate [RHEA:28070]
